DTDP-L-rhamnose biosynthesis in Aureimonas phyllosphaerae

Class: Carbohydrate biosynthesis. Proteins placed by automatic annotation (unreviewed entries).

Member: dTDP-4-dehydrorhamnose 3,5-epimerase (EC 5.1.3.13). Genes: GGR05_001612 (A0A7W6BP23)
  dTDP-4-dehydro-6-deoxy-alpha-D-glucose = dTDP-4-dehydro-beta-L-rhamnose [RHEA:16969]
Member: dTDP-4-dehydrorhamnose reductase (EC 1.1.1.133). Genes: GGR05_002907 (A0A7W6FV34)
  dTDP-beta-L-rhamnose + NADP(+) = dTDP-4-dehydro-beta-L-rhamnose + NADPH + H(+) [RHEA:21796]
